A KEGG organism pathway
Organism: Aeropyrum camini (Prokaryotes > Archaea > Thermoproteota > Aeropyrum)
Genes are placed on KEGG's reference pathway by orthology. The organism may not use every step.
Only part of this genome's gene assignments is listed here.

[Reactions]
* Enzyme N6-(dihydrolipoyl)lysine => Enzyme N6-(lipoyl)lysine. Enzyme N6-(dihydrolipoyl)lysine + NAD+ <=> Enzyme N6-(lipoyl)lysine + NADH + H+ (R07618, EC 1.8.1.4). Catalysed by dihydrolipoyl dehydrogenase: pdhD (ACAM_1046).
* 3-Methylbutanoyl-CoA => 3-Methylcrotonyl-CoA. 3-Methylbutanoyl-CoA + FAD <=> 3-Methylcrotonyl-CoA + FADH2 (R04095, EC 1.3.8.7). Catalysed by acyl-CoA dehydrogenase: ACAM_0231.
* (R)-Methylmalonyl-CoA <=> Succinyl-CoA (R00833, EC 5.4.99.2). Catalysed by methylmalonyl-CoA mutase, N-terminal domain: ACAM_1053; methylmalonyl-CoA mutase, C-terminal domain: ACAM_1052.
* (S)-2-Methylbutanoyl-CoA => 2-Methylbut-2-enoyl-CoA. (S)-2-Methylbutanoyl-CoA + Acceptor <=> 2-Methylbut-2-enoyl-CoA + Reduced acceptor (R03172, EC 1.3.8.7). Catalysed by acyl-CoA dehydrogenase: ACAM_0231.
* Acetyl-CoA <=> Acetoacetyl-CoA. 2 Acetyl-CoA <=> CoA + Acetoacetyl-CoA (R00238, EC 2.3.1.9). Catalysed by acetyl-CoA C-acetyltransferase: ACAM_0606, ACAM_1319, ACAM_1496, ACAM_1497.
* Acetyl-CoA + Acetoacetyl-CoA => (S)-3-Hydroxy-3-methylglutaryl-CoA. (S)-3-Hydroxy-3-methylglutaryl-CoA + CoA <=> Acetyl-CoA + H2O + Acetoacetyl-CoA (R01978, EC 2.3.3.10). Catalysed by hydroxymethylglutaryl-CoA synthase: ACAM_1177.
* 2-Methylpropanoyl-CoA => 2-Methylprop-2-enoyl-CoA. 2-Methylpropanoyl-CoA + Acceptor <=> 2-Methylprop-2-enoyl-CoA + Reduced acceptor (R02661, EC 1.3.8.7). Catalysed by acyl-CoA dehydrogenase: ACAM_0231.
* (S)-3-Hydroxyisobutyrate <=> (S)-Methylmalonate semialdehyde. (S)-3-Hydroxyisobutyrate + NAD+ <=> (S)-Methylmalonate semialdehyde + NADH + H+ (R05066, EC 1.1.1.31). Catalysed by 3-hydroxyisobutyrate dehydrogenase: ACAM_0534.

The pathway described above: Valine, leucine and isoleucine degradation - Aeropyrum camini
KEGG pathway acj00280
Class: Metabolism > Amino acid metabolism
